Fatty acid biosynthesis in Actinomadura coerulea

Class: Lipid metabolism. Proteins placed by automatic annotation (unreviewed entries).

Member: beta-ketoacyl-[acyl-carrier-protein] synthase III (EC 2.3.1.180). Genes: fabH (BKA00_003455, A0A7X0KZJ7)
  malonyl-[ACP] + acetyl-CoA + H(+) = 3-oxobutanoyl-[ACP] + CO2 + CoA [RHEA:12080]
Member: beta-ketoacyl-[acyl-carrier-protein] synthase I (EC 2.3.1.41); beta-ketoacyl-[acyl-carrier-protein] synthase II (EC 2.3.1.179). Genes: BKA00_003457 (A0A7X0KZJ5)
  a fatty acyl-[ACP] + malonyl-[ACP] + H(+) = a 3-oxoacyl-[ACP] + holo-[ACP] + CO2 [RHEA:22836]
  (9Z)-hexadecenoyl-[ACP] + malonyl-[ACP] + H(+) = 3-oxo-(11Z)-octadecenoyl-[ACP] + holo-[ACP] + CO2 [RHEA:55040]
Other members. Genes: acpP (BKA00_003456, A0A7X0KZK9)
